Citrate cycle (TCA cycle) in unclassified Clostridiales 4 (metagenomic species pangenome msp_0556)
Subsystem of Gut microbiome atlas model msp_0556, a genome-scale metabolic model of unclassified Clostridiales 4 (metagenomic species pangenome msp_0556). It holds 7 reactions.
The model file names no subsystems; reactions are grouped by the subsystem or pathway that their identifiers have in BiGG, VMH, KEGG or MetaCyc, so a group may be only a fragment of its pathway.

1. Pyruvate:carbon-dioxide ligase (ADP-forming), EC 6.4.1.1
   ATP + Pyruvate + H2CO3 <=> ADP + Phosphate + Oxaloacetate + H+  (cytosol)

2. Isocitrate:NAD+ oxidoreductase (decarboxylating), EC 1.1.1.41, 1.1.1.286
   NAD + Isocitrate => NADH + CO2 + 2-Oxoglutarate  (cytosol)

3. 2-oxoglutarate:ferredoxin oxidoreductase (decarboxylating), EC 1.2.7.3
   CoA + 2-Oxoglutarate + 2 Oxidizedferredoxin => CO2 + 2 H+ + Succinyl-CoA + 2 Reducedferredoxin  (cytosol)

4. (S)-Malate hydro-lyase, EC 4.2.1.2
   L-Malate <=> H2O + Fumarate  (cytosol)

5. Succinate:ubiquinone oxidoreductase, EC 1.3.5.1
   Succinate + Q <=> Fumarate + QH2  (cytosol)

6. citrate hydro-lyase, EC 4.2.1.3, 4.2.1.4
   Citrate <=> H2O + cis-Aconitate  (cytosol)

7. isocitrate hydro-lyase, EC 4.2.1.3
   Isocitrate <=> H2O + cis-Aconitate  (cytosol)